Pathway: Lysine biosynthesis - Rhodococcus pseudokoreensis
KEGG pathway rpsk00300
Organism: Rhodococcus pseudokoreensis (Prokaryotes > Bacteria > Actinomycetota > Rhodococcus)
The steps and any description are KEGG's general ones. This genome's genes are matched to them by orthology.
Class: Metabolism > Amino acid metabolism

## Lysine biosynthesis, succinyl-DAP pathway, aspartate => lysine (module M00016, complete in this genome)
1) L-Aspartate => 4-Phospho-L-aspartate. ATP + L-Aspartate <=> ADP + 4-Phospho-L-aspartate (R00480, EC 2.7.2.4). Catalysed by aspartate kinase: JWS13_21675.
2) 4-Phospho-L-aspartate => L-Aspartate 4-semialdehyde. L-Aspartate 4-semialdehyde + Orthophosphate + NADP+ <=> 4-Phospho-L-aspartate + NADPH + H+ (R02291, EC 1.2.1.11). Catalysed by aspartate-semialdehyde dehydrogenase: JWS13_21670.
3) L-Aspartate 4-semialdehyde => (2S,4S)-4-Hydroxy-2,3,4,5-tetrahydrodipicolinate. L-Aspartate 4-semialdehyde + Pyruvate <=> (2S,4S)-4-Hydroxy-2,3,4,5-tetrahydrodipicolinate + H2O (R10147, EC 4.3.3.7). Catalysed by 4-hydroxy-tetrahydrodipicolinate synthase: dapA (JWS13_07785), dapA (JWS13_07905), JWS13_26770, dapA (JWS13_42400).
4) (2S,4S)-4-Hydroxy-2,3,4,5-tetrahydrodipicolinate => 2,3,4,5-Tetrahydrodipicolinate. 2,3,4,5-Tetrahydrodipicolinate + NAD+ + H2O <=> (2S,4S)-4-Hydroxy-2,3,4,5-tetrahydrodipicolinate + NADH + H+ (R04198, EC 1.17.1.8). Catalysed by 4-hydroxy-tetrahydrodipicolinate reductase: JWS13_07825. Alternatively: 2,3,4,5-Tetrahydrodipicolinate + NADP+ + H2O <=> (2S,4S)-4-Hydroxy-2,3,4,5-tetrahydrodipicolinate + NADPH + H+ (R04199, EC 1.17.1.8). Catalysed by 4-hydroxy-tetrahydrodipicolinate reductase: JWS13_07825.
5) 2,3,4,5-Tetrahydrodipicolinate => N-Succinyl-2-L-amino-6-oxoheptanedioate. Succinyl-CoA + 2,3,4,5-Tetrahydrodipicolinate + H2O <=> CoA + N-Succinyl-2-L-amino-6-oxoheptanedioate (R04365, EC 2.3.1.117). Catalysed by 2,3,4,5-tetrahydropyridine-2,6-dicarboxylate N-succinyltransferase: dapD (JWS13_11380).
6) N-Succinyl-2-L-amino-6-oxoheptanedioate <=> N-Succinyl-LL-2,6-diaminoheptanedioate. N-Succinyl-LL-2,6-diaminoheptanedioate + 2-Oxoglutarate <=> N-Succinyl-2-L-amino-6-oxoheptanedioate + L-Glutamate (R04475, EC 2.6.1.17). Catalysed by acetylornithine/N-succinyldiaminopimelate aminotransferase: JWS13_41455; N-succinyldiaminopimelate aminotransferase: JWS13_17300.
7) N-Succinyl-LL-2,6-diaminoheptanedioate => LL-2,6-Diaminoheptanedioate. N-Succinyl-LL-2,6-diaminoheptanedioate + H2O <=> Succinate + LL-2,6-Diaminoheptanedioate (R02734, EC 3.5.1.18). Catalysed by succinyl-diaminopimelate desuccinylase: JWS13_11370.
8) LL-2,6-Diaminoheptanedioate <=> meso-2,6-Diaminoheptanedioate (R02735, EC 5.1.1.7). Catalysed by diaminopimelate epimerase: JWS13_07635.
9) meso-2,6-Diaminoheptanedioate => L-Lysine. meso-2,6-Diaminoheptanedioate <=> L-Lysine + CO2 (R00451, EC 4.1.1.20). Catalysed by diaminopimelate decarboxylase: lysA (JWS13_38505).

## Further reactions
  2-Oxoadipate <=> L-2-Aminoadipate. L-2-Aminoadipate + 2-Oxoglutarate <=> 2-Oxoadipate + L-Glutamate (R01939, EC 2.6.1.39). Catalysed by 2-aminoadipate transaminase: JWS13_09835.
  meso-2,6-Diaminoheptanedioate => UDP-N-acetylmuramoyl-L-alanyl-gamma-D-glutamyl-meso-2,6-diaminopimelate. ATP + UDP-N-acetylmuramoyl-L-alanyl-D-glutamate + meso-2,6-Diaminoheptanedioate <=> ADP + Orthophosphate + UDP-N-acetylmuramoyl-L-alanyl-gamma-D-glutamyl-meso-2,6-diaminopimelate (R02788, EC 6.3.2.13). Catalysed by UDP-N-acetylmuramoyl-L-alanyl-D-glutamate--2,6-diaminopimelate ligase: JWS13_39890, JWS13_40745.
  UDP-N-acetylmuramoyl-L-alanyl-gamma-D-glutamyl-meso-2,6-diaminopimelate => UDP-N-acetylmuramoyl-L-alanyl-D-glutamyl-6-carboxy-L-lysyl-D-alanyl-D-alanine. ATP + UDP-N-acetylmuramoyl-L-alanyl-gamma-D-glutamyl-meso-2,6-diaminopimelate + D-Alanyl-D-alanine <=> ADP + Orthophosphate + UDP-N-acetylmuramoyl-L-alanyl-D-glutamyl-6-carboxy-L-lysyl-D-alanyl-D-alanine (R04617, EC 6.3.2.10). Catalysed by UDP-N-acetylmuramoyl-tripeptide--D-alanyl-D-alanine ligase: JWS13_40750.
  L-Homoserine <=> L-Aspartate 4-semialdehyde. L-Homoserine + NAD+ <=> L-Aspartate 4-semialdehyde + NADH + H+ (R01773, EC 1.1.1.3). Catalysed by homoserine dehydrogenase: JWS13_38510.
  L-Homoserine <=> L-Aspartate 4-semialdehyde. L-Homoserine + NADP+ <=> L-Aspartate 4-semialdehyde + NADPH + H+ (R01775, EC 1.1.1.3). Catalysed by homoserine dehydrogenase: JWS13_38510.

## Modules complete in this genome
  Lysine biosynthesis, succinyl-DAP pathway, aspartate => lysine (M00016)
